Pyridoxal phosphate biosynthesis in Candidatus Kuenenia stuttgartiensis

Genome GCF_900232105.1 (Planctomycetota); 3 of 8 orthologous groups present.

- dxs, Deoxyxylulose-5-phosphate synthase (COG1154; EC 2.2.1.7): KSMBR1_RS10355 (WP_099325262.1, 644 aa)
  D-glyceraldehyde 3-phosphate + pyruvate + H(+) = 1-deoxy-D-xylulose 5-phosphate + CO2
- pdxA, 4-hydroxy-L-threonine phosphate dehydrogenase PdxA (COG1995; EC 1.1.1.262): KSMBR1_RS13685 (WP_157820615.1, 346 aa)
  4-(phosphooxy)-L-threonine + NAD(+) = 3-amino-2-oxopropyl phosphate + CO2 + NADH
- pdxJ, Pyridoxine 5'-phosphate synthase PdxJ (COG0854; EC 2.6.99.2): KSMBR1_RS05890 (WP_099324479.1, 249 aa)
  3-amino-2-oxopropyl phosphate + 1-deoxy-D-xylulose 5-phosphate = pyridoxine 5'-phosphate + phosphate + 2 H2O + H(+)
Not found in this genome: PdxB (COG1052), pdxK (COG2240), pdxH (COG0259), SNZ1 (COG0214), SNZ2 (COG0311)
